Organism: Dioscorea dumetorum
Source: MapMan bin assignment (PLAZA 5.0)

Genes assigned to this bin (2):
- DDU361G0022
- DDU613G0280

MapMan bin: RNA processing > RNA 3'-end processing > mRNA polyadenylation > Cleavage and Polyadenylation Specificity Factor (CPSF) complex > nuclease component CPSF73-I
Identifier: 16.3.1.2.3
Parent bin: RNA processing > RNA 3'-end processing > mRNA polyadenylation > Cleavage and Polyadenylation Specificity Factor (CPSF) complex
